Thiamine diphosphate biosynthesis in Bifidobacterium vansinderenii

Class: Cofactor biosynthesis. Proteins placed by automatic annotation (unreviewed entries).

Sub-pathway: 4-amino-2-methyl-5-diphosphomethylpyrimidine from 5-amino-1-(5-phospho-D-ribosyl)imidazole
Step 2 of 3: hydroxymethylpyrimidine kinase (EC 2.7.1.49); phosphooxymethylpyrimidine kinase (EC 2.7.4.7). Genes: Tam10B_1373 (A0A229VY01)
  4-amino-5-hydroxymethyl-2-methylpyrimidine + ATP = 4-amino-2-methyl-5-(phosphooxymethyl)pyrimidine + ADP + H(+) [RHEA:23096]
  4-amino-2-methyl-5-(phosphooxymethyl)pyrimidine + ATP = 4-amino-2-methyl-5-(diphosphooxymethyl)pyrimidine + ADP [RHEA:19893]

Sub-pathway: 4-methyl-5-(2-phosphoethyl)-thiazole from 5-(2-hydroxyethyl)-4-methylthiazole
Step 1 of 1: hydroxyethylthiazole kinase (EC 2.7.1.50). Genes: thiM (Tam10B_0936, A0A229VZC1)
  5-(2-hydroxyethyl)-4-methylthiazole + ATP = 4-methyl-5-(2-phosphooxyethyl)-thiazole + ADP + H(+) [RHEA:24212]

Sub-pathway: thiamine phosphate from 4-amino-2-methyl-5-diphosphomethylpyrimidine and 4-methyl-5-(2-phosphoethyl)-thiazole
Step 1 of 1: thiamine phosphate synthase (EC 2.5.1.3). Genes: thiE (Tam10B_0935, A0A229VZD5)
  2-[(2R,5Z)-2-carboxy-4-methylthiazol-5(2H)-ylidene]ethyl phosphate + 4-amino-2-methyl-5-(diphosphooxymethyl)pyrimidine + 2 H(+) = thiamine phosphate + CO2 + diphosphate [RHEA:47844]
  4-methyl-5-(2-phosphooxyethyl)-thiazole + 4-amino-2-methyl-5-(diphosphooxymethyl)pyrimidine + H(+) = thiamine phosphate + diphosphate [RHEA:22328]
  2-(2-carboxy-4-methylthiazol-5-yl)ethyl phosphate + 4-amino-2-methyl-5-(diphosphooxymethyl)pyrimidine + 2 H(+) = thiamine phosphate + CO2 + diphosphate [RHEA:47848]

Not placed at a step:
Member: phosphomethylpyrimidine synthase (EC 4.1.99.17). Genes: thiC (Tam10B_1178, A0A229VY81)
  5-amino-1-(5-phospho-beta-D-ribosyl)imidazole + S-adenosyl-L-methionine = 4-amino-2-methyl-5-(phosphooxymethyl)pyrimidine + CO + 5'-deoxyadenosine + formate + L-methionine + 3 H(+) [RHEA:24840]
Member: thiazole synthase (EC 2.8.1.10). Genes: thiG (Tam10B_2171, A0A229VUX4)
  [ThiS sulfur-carrier protein]-C-terminal-Gly-aminoethanethioate + 2-iminoacetate + 1-deoxy-D-xylulose 5-phosphate = [ThiS sulfur-carrier protein]-C-terminal Gly-Gly + 2-[(2R,5Z)-2-carboxy-4-methylthiazol-5(2H)-ylidene]ethyl phosphate + 2 H2O + H(+) [RHEA:26297]
Member: aminopyrimidine aminohydrolase (EC 3.5.99.2). Genes: Tam10B_1902 (A0A229VW07), Tam10B_1371 (A0A229VY03)
  4-amino-5-aminomethyl-2-methylpyrimidine + H2O = 4-amino-5-hydroxymethyl-2-methylpyrimidine + NH4(+) [RHEA:31799]
  thiamine + H2O = 5-(2-hydroxyethyl)-4-methylthiazole + 4-amino-5-hydroxymethyl-2-methylpyrimidine + H(+) [RHEA:17509]
